Organism: Fluviicola chungangensis. Proteins placed by automatic annotation (unreviewed entries).

Sub-pathway: UDP from UMP (UMPK route)
Step 1 of 1: UMP kinase (EC 2.7.4.22). Genes: pyrH (FO442_17795, A0A556MGN7)
  UMP + ATP = UDP + ADP [RHEA:24400]

Sub-pathway: CTP from UDP
Step 2 of 2: CTP synthase (glutamine hydrolyzing) (EC 6.3.4.2). Genes: pyrG (FO442_01150, A0A556N6J3)
  UTP + L-glutamine + ATP + H2O = CTP + L-glutamate + ADP + phosphate + 2 H(+) [RHEA:26426]
  UTP + NH4(+) + ATP = CTP + ADP + phosphate + 2 H(+) [RHEA:16597]
  L-glutamine + H2O = L-glutamate + NH4(+) [RHEA:15889]

Pathway: CTP biosynthesis via de novo pathway (pyrimidine metabolism) in Fluviicola chungangensis.
